Fatty acid degradation - Azospira oryzae
KEGG pathway dsu00071
Organism: Azospira oryzae (Prokaryotes > Bacteria > Betaproteobacteria > Azospira)
Derived from the reference map by orthology, which does not show that the pathway is active here.
Class: Metabolism > Lipid metabolism

## beta-Oxidation (module M00087, complete in this genome)
1. Palmitoyl-CoA => trans-Hexadec-2-enoyl-CoA. Palmitoyl-CoA + FAD <=> trans-Hexadec-2-enoyl-CoA + FADH2 (R01279, EC 1.3.99.-). Catalysed by acyl-CoA dehydrogenase: Dsui_0326.
2. trans-Hexadec-2-enoyl-CoA <=> (S)-3-Hydroxyhexadecanoyl-CoA. (S)-3-Hydroxyhexadecanoyl-CoA <=> trans-Hexadec-2-enoyl-CoA + H2O (R04738, EC 4.2.1.17). Catalysed by enoyl-CoA hydratase: Dsui_1378; 3-hydroxyacyl-CoA dehydrogenase / enoyl-CoA hydratase / 3-hydroxybutyryl-CoA epimerase: Dsui_0323.
3. (S)-3-Hydroxyhexadecanoyl-CoA <=> 3-Oxopalmitoyl-CoA. (S)-3-Hydroxyhexadecanoyl-CoA + NAD+ <=> 3-Oxopalmitoyl-CoA + NADH + H+ (R04737, EC 1.1.1.35). Catalysed by 3-hydroxyacyl-CoA dehydrogenase / enoyl-CoA hydratase / 3-hydroxybutyryl-CoA epimerase: Dsui_0323; 3-hydroxyacyl-CoA dehydrogenase: Dsui_0318.
4. 3-Oxopalmitoyl-CoA <=> Tetradecanoyl-CoA + Acetyl-CoA. Tetradecanoyl-CoA + Acetyl-CoA <=> CoA + 3-Oxopalmitoyl-CoA (R03991, EC 2.3.1.16). Catalysed by acetyl-CoA acyltransferase: Dsui_0317.
5. Tetradecanoyl-CoA => trans-Tetradec-2-enoyl-CoA. Tetradecanoyl-CoA + FAD <=> trans-Tetradec-2-enoyl-CoA + FADH2 (R03990, EC 1.3.99.-). Catalysed by acyl-CoA dehydrogenase: Dsui_0326.
6. trans-Tetradec-2-enoyl-CoA <=> (S)-3-Hydroxytetradecanoyl-CoA. (S)-3-Hydroxytetradecanoyl-CoA <=> trans-Tetradec-2-enoyl-CoA + H2O (R04740, EC 4.2.1.17). Catalysed by enoyl-CoA hydratase: Dsui_1378; 3-hydroxyacyl-CoA dehydrogenase / enoyl-CoA hydratase / 3-hydroxybutyryl-CoA epimerase: Dsui_0323.
7. (S)-3-Hydroxytetradecanoyl-CoA <=> 3-Oxotetradecanoyl-CoA. (S)-3-Hydroxytetradecanoyl-CoA + NAD+ <=> 3-Oxotetradecanoyl-CoA + NADH (R04739, EC 1.1.1.35). Catalysed by 3-hydroxyacyl-CoA dehydrogenase / enoyl-CoA hydratase / 3-hydroxybutyryl-CoA epimerase: Dsui_0323; 3-hydroxyacyl-CoA dehydrogenase: Dsui_0318.
8. 3-Oxotetradecanoyl-CoA <=> Lauroyl-CoA + Acetyl-CoA. Lauroyl-CoA + Acetyl-CoA <=> CoA + 3-Oxotetradecanoyl-CoA (R03858, EC 2.3.1.16). Catalysed by acetyl-CoA acyltransferase: Dsui_0317.
9. Lauroyl-CoA => 2-trans-Dodecenoyl-CoA. Lauroyl-CoA + FAD <=> 2-trans-Dodecenoyl-CoA + FADH2 (R03857, EC 1.3.99.-). Catalysed by acyl-CoA dehydrogenase: Dsui_0326.
10. 2-trans-Dodecenoyl-CoA <=> (S)-3-Hydroxydodecanoyl-CoA. (S)-3-Hydroxydodecanoyl-CoA <=> 2-trans-Dodecenoyl-CoA + H2O (R04170, EC 4.2.1.17). Catalysed by enoyl-CoA hydratase: Dsui_1378; 3-hydroxyacyl-CoA dehydrogenase / enoyl-CoA hydratase / 3-hydroxybutyryl-CoA epimerase: Dsui_0323.
11. (S)-3-Hydroxydodecanoyl-CoA <=> 3-Oxododecanoyl-CoA. (S)-3-Hydroxydodecanoyl-CoA + NAD+ <=> 3-Oxododecanoyl-CoA + NADH + H+ (R04741, EC 1.1.1.35). Catalysed by 3-hydroxyacyl-CoA dehydrogenase / enoyl-CoA hydratase / 3-hydroxybutyryl-CoA epimerase: Dsui_0323; 3-hydroxyacyl-CoA dehydrogenase: Dsui_0318.
12. 3-Oxododecanoyl-CoA <=> Decanoyl-CoA + Acetyl-CoA. Decanoyl-CoA + Acetyl-CoA <=> CoA + 3-Oxododecanoyl-CoA (R04742, EC 2.3.1.16). Catalysed by acetyl-CoA acyltransferase: Dsui_0317.
13. Decanoyl-CoA => trans-Dec-2-enoyl-CoA. Decanoyl-CoA + FAD <=> trans-Dec-2-enoyl-CoA + FADH2 (R04754, EC 1.3.99.-). Catalysed by acyl-CoA dehydrogenase: Dsui_0326.
14. trans-Dec-2-enoyl-CoA <=> (S)-Hydroxydecanoyl-CoA. (S)-Hydroxydecanoyl-CoA <=> trans-Dec-2-enoyl-CoA + H2O (R04744, EC 4.2.1.17). Catalysed by enoyl-CoA hydratase: Dsui_1378; 3-hydroxyacyl-CoA dehydrogenase / enoyl-CoA hydratase / 3-hydroxybutyryl-CoA epimerase: Dsui_0323.
15. (S)-Hydroxydecanoyl-CoA <=> 3-Oxodecanoyl-CoA. (S)-Hydroxydecanoyl-CoA + NAD+ <=> 3-Oxodecanoyl-CoA + NADH + H+ (R04743, EC 1.1.1.35). Catalysed by 3-hydroxyacyl-CoA dehydrogenase: Dsui_0318.
16. 3-Oxodecanoyl-CoA <=> Octanoyl-CoA + Acetyl-CoA. Octanoyl-CoA + Acetyl-CoA <=> CoA + 3-Oxodecanoyl-CoA (R03778, EC 2.3.1.16). Catalysed by acetyl-CoA acyltransferase: Dsui_0317.
17. Octanoyl-CoA => trans-Oct-2-enoyl-CoA. Octanoyl-CoA + FAD <=> trans-Oct-2-enoyl-CoA + FADH2 (R03777, EC 1.3.99.-). Catalysed by acyl-CoA dehydrogenase: Dsui_0326.
18. trans-Oct-2-enoyl-CoA <=> (S)-3-Hydroxyoctanoyl-CoA. (S)-3-Hydroxyoctanoyl-CoA <=> trans-Oct-2-enoyl-CoA + H2O (R04746, EC 4.2.1.17). Catalysed by enoyl-CoA hydratase: Dsui_1378; 3-hydroxyacyl-CoA dehydrogenase / enoyl-CoA hydratase / 3-hydroxybutyryl-CoA epimerase: Dsui_0323.
19. (S)-3-Hydroxyoctanoyl-CoA <=> 3-Oxooctanoyl-CoA. (S)-3-Hydroxyoctanoyl-CoA + NAD+ <=> 3-Oxooctanoyl-CoA + NADH + H+ (R04745, EC 1.1.1.35). Catalysed by 3-hydroxyacyl-CoA dehydrogenase / enoyl-CoA hydratase / 3-hydroxybutyryl-CoA epimerase: Dsui_0323; 3-hydroxyacyl-CoA dehydrogenase: Dsui_0318.
20. 3-Oxooctanoyl-CoA <=> Hexanoyl-CoA + Acetyl-CoA. Hexanoyl-CoA + Acetyl-CoA <=> CoA + 3-Oxooctanoyl-CoA (R04747, EC 2.3.1.16). Catalysed by acetyl-CoA acyltransferase: Dsui_0317.
21. Hexanoyl-CoA => trans-Hex-2-enoyl-CoA. Hexanoyl-CoA + FAD <=> trans-Hex-2-enoyl-CoA + FADH2 (R04751, EC 1.3.8.1, 1.3.99.-). Catalysed by butyryl-CoA dehydrogenase: Dsui_0977; acyl-CoA dehydrogenase: Dsui_0326.
22. trans-Hex-2-enoyl-CoA <=> (S)-Hydroxyhexanoyl-CoA. (S)-Hydroxyhexanoyl-CoA <=> trans-Hex-2-enoyl-CoA + H2O (R04749, EC 4.2.1.17). Catalysed by enoyl-CoA hydratase: Dsui_1378; 3-hydroxyacyl-CoA dehydrogenase / enoyl-CoA hydratase / 3-hydroxybutyryl-CoA epimerase: Dsui_0323.
23. (S)-Hydroxyhexanoyl-CoA <=> 3-Oxohexanoyl-CoA. (S)-Hydroxyhexanoyl-CoA + NAD+ <=> 3-Oxohexanoyl-CoA + NADH + H+ (R04748, EC 1.1.1.35). Catalysed by 3-hydroxyacyl-CoA dehydrogenase / enoyl-CoA hydratase / 3-hydroxybutyryl-CoA epimerase: Dsui_0323; 3-hydroxyacyl-CoA dehydrogenase: Dsui_0318.
24. 3-Oxohexanoyl-CoA <=> Butanoyl-CoA + Acetyl-CoA. Acetyl-CoA + Butanoyl-CoA <=> CoA + 3-Oxohexanoyl-CoA (R01177, EC 2.3.1.16, 2.3.1.9). Catalysed by acetyl-CoA C-acetyltransferase: Dsui_0325, Dsui_0976, Dsui_3239; acetyl-CoA acyltransferase: Dsui_0317.
25. Butanoyl-CoA => Crotonoyl-CoA. Butanoyl-CoA + FAD <=> FADH2 + Crotonoyl-CoA (R01175, EC 1.3.8.1, 1.3.99.-). Catalysed by butyryl-CoA dehydrogenase: Dsui_0977; acyl-CoA dehydrogenase: Dsui_0326.
26. Crotonoyl-CoA <=> (S)-3-Hydroxybutanoyl-CoA. (S)-3-Hydroxybutanoyl-CoA <=> Crotonoyl-CoA + H2O (R03026, EC 4.2.1.17). Catalysed by enoyl-CoA hydratase: Dsui_1378; 3-hydroxyacyl-CoA dehydrogenase / enoyl-CoA hydratase / 3-hydroxybutyryl-CoA epimerase: Dsui_0323.
27. (S)-3-Hydroxybutanoyl-CoA <=> Acetoacetyl-CoA. (S)-3-Hydroxybutanoyl-CoA + NAD+ <=> Acetoacetyl-CoA + NADH + H+ (R01975, EC 1.1.1.35). Catalysed by 3-hydroxyacyl-CoA dehydrogenase / enoyl-CoA hydratase / 3-hydroxybutyryl-CoA epimerase: Dsui_0323; 3-hydroxyacyl-CoA dehydrogenase: Dsui_0318.
28. Acetoacetyl-CoA <=> Acetyl-CoA. 2 Acetyl-CoA <=> CoA + Acetoacetyl-CoA (R00238, EC 2.3.1.16, 2.3.1.9). Catalysed by acetyl-CoA C-acetyltransferase: Dsui_0325, Dsui_0976, Dsui_3239; acetyl-CoA acyltransferase: Dsui_0317.

## Further reactions
Hexadecanoic acid <=> Palmitoyl-CoA. ATP + Hexadecanoic acid + CoA <=> AMP + Palmitoyl-CoA + Diphosphate (R01280, EC 6.2.1.3). Catalysed by long-chain-fatty-acid---CoA ligase: Dsui_1108, Dsui_3212.
(S)-3-Hydroxybutanoyl-CoA <=> (R)-3-Hydroxybutanoyl-CoA (R03276, EC 5.1.2.3). Catalysed by 3-hydroxyacyl-CoA dehydrogenase / enoyl-CoA hydratase / 3-hydroxybutyryl-CoA epimerase: Dsui_0323.
Glutaryl-CoA => Crotonoyl-CoA. Glutaryl-CoA + FAD <=> FADH2 + Crotonoyl-CoA + CO2 (R02487, EC 1.3.8.6). Catalysed by glutaryl-CoA dehydrogenase: Dsui_3369.
Primary alcohol <=> Aldehyde. Primary alcohol + NAD+ <=> Aldehyde + NADH + H+ (R00623, EC 1.1.1.1). Catalysed by alcohol dehydrogenase, propanol-preferring: Dsui_2228.
Aldehyde <=> Fatty acid. Aldehyde + NAD+ + H2O <=> Fatty acid + NADH + H+ (R00631, EC 1.2.1.3). Catalysed by aldehyde dehydrogenase (NAD+): Dsui_0105.

## Modules complete in this genome
beta-Oxidation, acyl-CoA synthesis (M00086)
beta-Oxidation (M00087)
